Carotenoid biosynthesis - Thermoleptolyngbya oregonensis
KEGG pathway tog00906
Organism: Thermoleptolyngbya oregonensis (Prokaryotes > Bacteria > Cyanobacteriota > Thermoleptolyngbya)
Projected from a reference pathway through KEGG orthologs, so not all of it need apply to this organism.
Class: Metabolism > Metabolism of terpenoids and polyketides

Lycopene biosynthesis, geranylgeranyl-PP => lycopene (module M00097, complete in this genome)
(1) Geranylgeranyl diphosphate => Prephytoene diphosphate. 2 Geranylgeranyl diphosphate <=> Diphosphate + Prephytoene diphosphate (R02065, EC 2.5.1.32). Catalysed by 15-cis-phytoene synthase: HNI00_17695.
(2) Prephytoene diphosphate => 15-cis-Phytoene. Prephytoene diphosphate <=> Diphosphate + 15-cis-Phytoene (R04218, EC 2.5.1.32). Catalysed by 15-cis-phytoene synthase: HNI00_17695.
(3) 15-cis-Phytoene => 15,9'-dicis-Phytofluene. 15-cis-Phytoene + Plastoquinone <=> 15,9'-dicis-Phytofluene + Plastoquinol (R09653, EC 1.3.5.5). Catalysed by 15-cis-phytoene desaturase: pds (HNI00_17690).
(4) 15,9'-dicis-Phytofluene => 9,15,9'-tricis-zeta-Carotene. 15,9'-dicis-Phytofluene + Plastoquinone <=> 9,15,9'-tricis-zeta-Carotene + Plastoquinol (R09654, EC 1.3.5.5). Catalysed by 15-cis-phytoene desaturase: pds.
(5) 9,15,9'-tricis-zeta-Carotene <=> 9,9'-dicis-zeta-Carotene (R09655, EC 5.2.1.12). Catalysed by zeta-carotene isomerase: HNI00_15630.
(6) 9,9'-dicis-zeta-Carotene => 7,9,9'-tricis-Neurosporene. 9,9'-dicis-zeta-Carotene + Quinone <=> 7,9,9'-tricis-Neurosporene + Hydroquinone (R09656, EC 1.3.5.6). Catalysed by zeta-carotene desaturase: zds (HNI00_05410).
(7) 7,9,9'-tricis-Neurosporene => 7,9,7',9'-tetracis-Lycopene. 7,9,9'-tricis-Neurosporene + Quinone <=> 7,9,7',9'-tetracis-Lycopene + Hydroquinone (R09658, EC 1.3.5.6). Catalysed by zeta-carotene desaturase: zds.
(8) 7,9,7',9'-tetracis-Lycopene <=> Lycopene (R07512, EC 5.2.1.13). Catalysed by prolycopene isomerase: crtH (HNI00_18135).
(9) From the product of step 2: 15-cis-Phytoene => all-trans-Phytofluene. Reaction R09692. No gene is listed for this step.
(10) all-trans-Phytofluene => all-trans-zeta-Carotene. all-trans-Phytofluene + Acceptor <=> all-trans-zeta-Carotene + Reduced acceptor (R04787, EC 1.3.5.5). Catalysed by 15-cis-phytoene desaturase: pds.
(11) all-trans-zeta-Carotene => all-trans-Neurosporene. all-trans-zeta-Carotene + Reduced acceptor + Oxygen <=> all-trans-Neurosporene + 2 H2O + Acceptor (R04798, EC 1.3.5.6). Catalysed by zeta-carotene desaturase: zds.
(12) all-trans-Neurosporene => Lycopene. all-trans-Neurosporene + Reduced acceptor + Oxygen <=> Lycopene + Acceptor + 2 H2O (R04800, EC 1.3.5.6). Catalysed by zeta-carotene desaturase: zds.

Zeaxanthin biosynthesis, lycopene => beta-carotene => zeaxanthin (module M01045, complete in this genome)
(1) Lycopene <=> gamma-Carotene (R05341, EC 5.5.1.19). Catalysed by lycopene cyclase CruP: HNI00_21850.
(2) gamma-Carotene <=> beta-Carotene (R03824, EC 5.5.1.19). Catalysed by lycopene cyclase CruP: HNI00_21850.
(3) beta-Carotene => beta-Cryptoxanthin. beta-Carotene + 2 Reduced ferredoxin + H+ + Oxygen <=> beta-Cryptoxanthin + 2 Oxidized ferredoxin + H2O (R07558, EC 1.14.13.-). Catalysed by beta-carotene hydroxylase: HNI00_16720.
(4) beta-Cryptoxanthin => Zeaxanthin. beta-Cryptoxanthin + 2 Reduced ferredoxin + H+ + Oxygen <=> Zeaxanthin + 2 Oxidized ferredoxin + H2O (R07559, EC 1.14.13.-). Catalysed by beta-carotene hydroxylase: HNI00_16720.

Further reactions
  beta-Carotene => Echinenone. beta-Carotene + 2 Reduced acceptor + 2 Oxygen <=> Echinenone + 2 Acceptor + 3 H2O (R05345, EC 1.14.99.63). Catalysed by beta-carotene/zeaxanthin 4-ketolase: HNI00_06650.
  Echinenone => Canthaxanthin. Echinenone + 2 Reduced acceptor + 2 Oxygen <=> Canthaxanthin + 2 Acceptor + 3 H2O (R07563, EC 1.14.99.63). Catalysed by beta-carotene/zeaxanthin 4-ketolase: HNI00_06650.
  Prephytoene diphosphate => 15-cis-Phytoene. Prephytoene diphosphate <=> all-trans-Phytoene + Diphosphate (R07270, EC 2.5.1.32). Catalysed by 15-cis-phytoene synthase: HNI00_17695.
  15-cis-Phytoene => all-trans-Phytofluene. all-trans-Phytoene + Acceptor <=> all-trans-Phytofluene + Reduced acceptor (R04786, EC 1.3.5.5). Catalysed by 15-cis-phytoene desaturase: pds.
  (2'S)-Deoxymyxol 2'-alpha-L-fucoside <=> (3R,2'S)-Myxol 2'-alpha-L-fucoside (R07556, EC 1.14.13.-). Catalysed by beta-carotene hydroxylase: HNI00_16720.
  (3R,2'S)-Myxol 2'-alpha-L-fucoside => (3S,2'S)-4-Ketomyxol 2'-alpha-L-fucoside. (3R,2'S)-Myxol 2'-alpha-L-fucoside + 2 Reduced acceptor + 2 Oxygen <=> (3S,2'S)-4-Ketomyxol 2'-alpha-L-fucoside + 2 Acceptor + 3 H2O (R07557, EC 1.14.99.64). Catalysed by beta-carotene/zeaxanthin 4-ketolase: HNI00_06650.
  (2'S)-Deoxymyxol 2'-(2,4-di-O-methyl-alpha-L-fucoside) <=> (3R,2'S)-Myxol 2'-(2,4-di-O-methyl-alpha-L-fucoside) (R07554, EC 1.14.13.-). Catalysed by beta-carotene hydroxylase: HNI00_16720.
  Echinenone => 3'-Hydroxyechinenone. Echinenone + 2 Reduced ferredoxin + H+ + Oxygen <=> 3'-Hydroxyechinenone + 2 Oxidized ferredoxin + H2O (R07561, EC 1.14.13.-). Catalysed by beta-carotene hydroxylase: HNI00_16720.
  3'-Hydroxyechinenone => Phoenicoxanthin. 3'-Hydroxyechinenone + 2 Reduced acceptor + 2 Oxygen <=> Phoenicoxanthin + 2 Acceptor + 3 H2O (R07566, EC 1.14.99.64). Catalysed by beta-carotene/zeaxanthin 4-ketolase: HNI00_06650.
  Adonixanthin => Astaxanthin. Adonixanthin + 2 Reduced acceptor + 2 Oxygen <=> Astaxanthin + 2 Acceptor + 3 H2O (R07573, EC 1.14.99.64). Catalysed by beta-carotene/zeaxanthin 4-ketolase: HNI00_06650.
  3-Hydroxyechinenone => Phoenicoxanthin. 3-Hydroxyechinenone + 2 Reduced acceptor + 2 Oxygen <=> Phoenicoxanthin + 2 Acceptor + 3 H2O (R07567, EC 1.14.99.63). Catalysed by beta-carotene/zeaxanthin 4-ketolase: HNI00_06650.
  Zeaxanthin => Adonixanthin. Zeaxanthin + 2 Reduced acceptor + 2 Oxygen <=> Adonixanthin + 2 Acceptor + 3 H2O (R07571, EC 1.14.99.64). Catalysed by beta-carotene/zeaxanthin 4-ketolase: HNI00_06650.
  beta-Cryptoxanthin => 3'-Hydroxyechinenone. beta-Cryptoxanthin + 2 Reduced acceptor + 2 Oxygen <=> 3'-Hydroxyechinenone + 2 Acceptor + 3 H2O (R07564, EC 1.14.99.63). Catalysed by beta-carotene/zeaxanthin 4-ketolase: HNI00_06650.
  beta-Cryptoxanthin => 3-Hydroxyechinenone. beta-Cryptoxanthin + 2 Reduced acceptor + 2 Oxygen <=> 3-Hydroxyechinenone + 2 Acceptor + 3 H2O (R07565, EC 1.14.99.64). Catalysed by beta-carotene/zeaxanthin 4-ketolase: HNI00_06650.

Modules complete in this genome
  Lycopene biosynthesis, geranylgeranyl-PP => lycopene (M00097)
  Zeaxanthin biosynthesis, lycopene => beta-carotene => zeaxanthin (M01045)
